Pyruvate metabolism - Alcaligenes parafaecalis HL2
KEGG pathway apar00620
Organism: Alcaligenes parafaecalis HL2 (Prokaryotes > Bacteria > Betaproteobacteria > Burkholderiales)
Derived from the reference map by orthology, which does not show that the pathway is active here.
Only part of this genome's gene assignments is listed here.
Class: Metabolism > Carbohydrate metabolism

[Reactions]
- Pyruvate + Thiamin diphosphate => 2-(alpha-Hydroxyethyl)thiamine diphosphate. Pyruvate + Thiamin diphosphate <=> 2-(alpha-Hydroxyethyl)thiamine diphosphate + CO2 (R00014, EC 1.2.4.1). Catalysed by pyruvate dehydrogenase E1 component: aceE (AB1Z35_04040).
- 2-(alpha-Hydroxyethyl)thiamine diphosphate + Enzyme N6-(lipoyl)lysine <=> [Dihydrolipoyllysine-residue acetyltransferase] S-acetyldihydrolipoyllysine + Thiamin diphosphate (R03270, EC 1.2.4.1). Catalysed by pyruvate dehydrogenase E1 component: aceE.
- Enzyme N6-(dihydrolipoyl)lysine <=> Enzyme N6-(lipoyl)lysine. Enzyme N6-(dihydrolipoyl)lysine + NAD+ <=> Enzyme N6-(lipoyl)lysine + NADH + H+ (R07618, EC 1.8.1.4). Catalysed by dihydrolipoyl dehydrogenase: lpdA (AB1Z35_17995).
- Phosphoenolpyruvate => Pyruvate. ATP + Pyruvate <=> ADP + Phosphoenolpyruvate (R00200, EC 2.7.1.40). Catalysed by pyruvate kinase: pyk (AB1Z35_15645).
- Acetyl-CoA => Malonyl-CoA. ATP + Acetyl-CoA + HCO3- <=> ADP + Orthophosphate + Malonyl-CoA (R00742, EC 6.4.1.2). Catalysed by acetyl-CoA carboxylase, biotin carboxylase subunit: accC (AB1Z35_09645); acetyl-CoA carboxylase carboxyl transferase subunit beta: accD (AB1Z35_06860).
- Phosphoenolpyruvate => Pyruvate. Nucleoside triphosphate + Pyruvate <=> NDP + Phosphoenolpyruvate (R02320, EC 2.7.1.40). Catalysed by pyruvate kinase: pyk.
- (S)-Malate <=> Fumarate. (S)-Malate <=> Fumarate + H2O (R01082, EC 4.2.1.2). Catalysed by fumarate hydratase, class II: fumC (AB1Z35_03590).
- Acetaldehyde <=> Acetate. Acetaldehyde + NADP+ + H2O <=> Acetate + NADPH + H+ (R00711, EC 1.2.1.-). Catalysed by aldehyde dehydrogenase: AB1Z35_17810.
